Organism: Kribbella albertanoniae. Proteins placed by automatic annotation (unreviewed entries).

Sub-pathway: GDP-L-fucose from GDP-alpha-D-mannose
Step 2 of 2: GDP-L-fucose synthase (EC 1.1.1.271). Genes: fcl (E1261_28575, A0A4R4PML0)
  GDP-beta-L-fucose + NADP(+) = GDP-4-dehydro-alpha-D-rhamnose + NADPH + H(+) [RHEA:18885]

Pathway: GDP-L-fucose biosynthesis via de novo pathway (nucleotide-sugar biosynthesis) in Kribbella albertanoniae.
